ABC transporters - Streptomyces clavuligerus
KEGG pathway sclf02010
Organism: Streptomyces clavuligerus (Prokaryotes > Bacteria > Actinomycetota > Streptomyces)
Derived from the reference map by orthology, which does not show that the pathway is active here.
Class: Environmental Information Processing > Membrane transport

The ATP-binding cassette (ABC) transporters form one of the largest known protein families, and are widespread in bacteria, archaea, and eukaryotes. They couple ATP hydrolysis to active transport of a wide variety of substrates such as ions, sugars, lipids, sterols, peptides, proteins, and drugs. The structure of a prokaryotic ABC transporter usually consists of three components; typically two integral membrane proteins each having six transmembrane segments, two peripheral proteins that bind and hydrolyze ATP, and a periplasmic (or lipoprotein) substrate-binding protein. Many of the genes for the three components form operons as in fact observed in many bacterial and archaeal genomes. On the other hand, in a typical eukaryotic ABC transporter, the membrane spanning protein and the ATP-binding protein are fused, forming a multi-domain protein with the membrane-spanning domain (MSD) and the nucleotide-binding domain (NBD).

Interactions and regulation (reference wiring, genes placed by orthology)
  Orthophosphate is linked to the complex of BB341_12760 [pstB] + BB341_12755 [pstA] + BB341_12750 [pstC] + BB341_12745 [pstS] (relation type not given).
  Teichoic acid is linked to the complex of BB341_02830 [tagH] + BB341_02835 [tagG] (relation type not given).
  Alkanesulfonate is linked to the complex of BB341_04470 [ssuB] + BB341_04475 [ssuC] + BB341_04465 [ssuA] (relation type not given).
  Oleandomycin is linked to the complex of BB341_20760 [oleC4] + BB341_20755 [oleC5] (relation type not given).
  Spermidine/Putrescine is linked to the complex of BB341_06025 [potA] + BB341_06020 [potB] + BB341_06015 [potC] + BB341_06030 [potD] (relation type not given).
  Thiamine is linked to the complex of BB341_06095 [thiQ] + BB341_06100 [thiP] + BB341_06105 [thiB] (relation type not given).
  Fe3+ is linked to the complex of BB341_04265 [afuC] + BB341_04260 [afuB] + BB341_04255 [afuA] (relation type not given).
  Molybdate is linked to the complex of BB341_20015 [modC] + BB341_20010 [modA] (relation type not given).
  L-Glutamate is linked to the complex of BB341_05585 [gluA]/BB341_03830 [gluA] + BB341_05600 [gluD]/BB341_03815 [gluD] + BB341_05595 [gluC]/BB341_03820 [gluC] + BB341_05590 [gluB]/BB341_03825 [gluB] (relation type not given).
  Lipoprotein is linked to BB341_11260 [lolD]/BB341_20035 [lolD] (relation type not given).
  Maltose/Maltodextrin is linked to BB341_12435 [msmX] (relation type not given).
  Betaine/Choline/L-Proline is linked to the complex of BB341_23755 [proV] + BB341_23760 [proW] (relation type not given).
  Betaine/Choline/L-Proline is linked to the complex of BB341_00655 [opuA] group (BB341_00655 [opuA], BB341_01405 [opuA], BB341_29125 [opuA], BB341_16385 [opuA]) + BB341_00675 [opuBD] group (BB341_00675 [opuBD], BB341_00680 [opuBD], BB341_01395 [opuBD], BB341_01400 [opuBD], BB341_29120 [opuBD], BB341_29130 [opuBD], BB341_16390 [opuBD], BB341_16395 [opuBD]) + BB341_00670 [opuC] group (BB341_00670 [opuC], BB341_01390 [opuC], BB341_29115 [opuC], BB341_16400 [opuC]) (relation type not given).
  Galactose oligosaccharide/Cyclomaltodextrin/Maltodextrin is linked to the complex of BB341_12435 [msmX] + BB341_20910 [ganQ] + BB341_20915 [ganP] + BB341_20920 [cycB] (relation type not given).
  L-Valine/L-Leucine/L-Isoleucine is linked to the complex of BB341_22085 [livF] + BB341_22090 [livG] + BB341_22095 [livM] + BB341_22100 [livH] + BB341_22105 [livK]/BB341_11560 [livK] (relation type not given).
  Melibiose/Raffinose/Isomaltotriose is linked to BB341_12435 [msmX] (relation type not given).
  Mannitol/D-Sorbitol is linked to the complex of BB341_12435 [msmX] + BB341_20600 [smoG] + BB341_20595 [smoF] + BB341_20590 [smoE] (relation type not given).
  D-Methionine is linked to the complex of BB341_24010 [metN] + BB341_24015 [metI] + BB341_24020 [metQ] (relation type not given).
  Sucrose/Maltose/alpha,alpha-Trehalose is linked to the complex of BB341_17900 [aglE]/BB341_00460 [aglE] + BB341_12435 [msmX] + BB341_17890 [aglG] + BB341_17895 [aglF] (relation type not given).
  Oligopeptide is linked to the complex of BB341_08810 [oppF] + BB341_08815 [oppD] + BB341_08820 [oppC] + BB341_08825 [oppB] + BB341_08830 [oppA] (relation type not given).
  N-Acetyl-D-glucosamine is linked to the complex of BB341_04745 [ngcG] + BB341_04750 [ngcF] + BB341_04755 [ngcE] (relation type not given).
  Cellobiose is linked to BB341_12435 [msmX] (relation type not given).
  alpha-1,5-L-Arabinobiose/alpha-1,5-L-Arabinotriose/alpha-1,5-L-Arabinotetraose is linked to BB341_12435 [msmX] (relation type not given).
  Chitobiose is linked to the complex of BB341_02070 [dasC]/BB341_08285 [dasC]/BB341_18025 [dasC] + BB341_02065 [dasB]/BB341_08290 [dasB]/BB341_18020 [dasB] + BB341_01720 [dasA] group (BB341_01720 [dasA], BB341_02060 [dasA], BB341_08295 [dasA], BB341_18015 [dasA]) + BB341_12435 [msmX] (relation type not given).
  Phospholipid is linked to the complex of BB341_03085 [mlaF] + BB341_03075 [mlaE]/BB341_03080 [mlaE] + BB341_03045 [mlaD] group (BB341_03045 [mlaD], BB341_03050 [mlaD], BB341_03060 [mlaD], BB341_03065 [mlaD], BB341_03055 [mlaD], BB341_03070 [mlaD]) (relation type not given).
  Coelichelin/Fe-enterobactin is linked to the complex of BB341_27100 [fagD] + BB341_25810 [fepD]/BB341_27095 [fepD] + fecE/BB341_23015 [fepC] + BB341_25815 [fepG]/BB341_27090 [fepG] (relation type not given).
  Fe(III)hydroxamate is linked to the complex of BB341_01540 [fhuD] + BB341_01545 [fhuB] + BB341_01535 [fhuC] (relation type not given).
  D-Glucose/D-Mannose is linked to BB341_12435 [msmX] (relation type not given).
  Adenosine/Inosine/Uridine is linked to the complex of BB341_09745 [bmpA] + BB341_09730 [nupC] + BB341_09740 [nupA] + BB341_09735 [nupB] (relation type not given).
  Zinc cation is linked to the complex of BB341_19780 [znuC] + BB341_19775 [znuB] + BB341_19785 [znuA] (relation type not given).
  D-Xylose is linked to the complex of BB341_04730 [xylG] + BB341_04725 [xylH] + BB341_04735 [xylF] (relation type not given).
  AI-2/D-Ribose/D-Xylose is linked to the complex of BB341_03390 [rbsA] + BB341_03385 [rbsC] + BB341_23550 [rbsB]/BB341_03380 [rbsB] (relation type not given).
  Cobalt ion is linked to the complex of BB341_16910 [cbiQ] + BB341_16905 [cbiM] + BB341_16915 [cbiO] (relation type not given).
  Nickel is linked to the complex of BB341_16910 [cbiQ] + BB341_16905 [cbiM] + BB341_16915 [cbiO] (relation type not given).
  Biotin is linked to BB341_19295 [bioY] (relation type not given).
  Biotin is linked to the complex of BB341_01935 [ecfT]/BB341_20420 [ecfT] + BB341_19295 [bioY] (relation type not given).

Genes
  BB341_04465: sulfate ABC transporter substrate-binding protein [K15553]
  BB341_04475: sulfate ABC transporter permease [K15554]
  BB341_04470: sulfate ABC transporter ATP-binding protein [K15555; EC 7.6.2.14]
  BB341_20010: molybdate ABC transporter substrate-binding protein [K02020]
  BB341_20015: molybdenum ABC transporter permease subunit [K02017; EC 7.3.2.5]
  BB341_04255: iron ABC transporter substrate-binding protein [K02012]
  BB341_04260: iron ABC transporter permease [K02011]
  BB341_04265: ABC transporter [K02010; EC 7.2.2.7]
  BB341_06105: ABC transporter substrate-binding protein [K02064]
  BB341_06100: iron ABC transporter permease [K02063]
  BB341_06095: iron ABC transporter ATP-binding protein [K02062; EC 7.6.2.15]
  BB341_06030: ABC transporter substrate-binding protein [K11069]
  BB341_06015: ABC transporter permease [K11070]
  BB341_06020: ABC transporter permease [K11071]
  BB341_06025: spermidine/putrescine ABC transporter ATP-binding protein [K11072; EC 7.6.2.11]
  BB341_23760: glycine/betaine ABC transporter permease [K02001]
  BB341_23755: glycine/betaine ABC transporter ATP-binding protein [K02000; EC 7.6.2.9]
  BB341_00670: ABC transporter substrate-binding protein [K05845]
  BB341_01390: ABC transporter substrate-binding protein [K05845]
  BB341_29115: glycine/betaine ABC transporter substrate-binding protein [K05845]
  BB341_16400: amino acid ABC transporter substrate-binding protein [K05845]
  BB341_00675: ABC transporter permease [K05846]
  BB341_00680: ABC transporter permease [K05846]
  BB341_01395: ABC transporter permease [K05846]
  BB341_01400: ABC transporter permease [K05846]
  BB341_29120: ABC transporter permease [K05846]
  BB341_29130: ABC transporter permease [K05846]
  BB341_16390: ABC transporter permease [K05846]
  BB341_16395: ABC transporter permease [K05846]
  BB341_00655: ABC transporter ATP-binding protein [K05847; EC 7.6.2.9]
  BB341_01405: proline/glycine betaine ABC transporter ATP-binding protein [K05847; EC 7.6.2.9]
  BB341_29125: ABC transporter ATP-binding protein [K05847; EC 7.6.2.9]
  BB341_16385: ABC transporter ATP-binding protein [K05847; EC 7.6.2.9]
  BB341_12435: sugar ABC transporter ATP-binding protein [K10112; EC 7.5.2.-]
  BB341_20920: sugar ABC transporter substrate-binding protein [K15770]
  BB341_20915: ABC transporter permease [K15771]
  BB341_20910: ABC transporter permease [K15772]
  BB341_20590: sugar ABC transporter substrate-binding protein [K10227]
  BB341_20595: sugar ABC transporter permease [K10228]
  BB341_20600: sugar ABC transporter permease [K10229]
  BB341_17900: sugar ABC transporter substrate-binding protein [K10232]
  BB341_00460: hypothetical protein [K10232]
  BB341_17895: ABC transporter permease [K10233]
  BB341_17890: sugar ABC transporter permease [K10234]
  BB341_04755: carbohydrate ABC transporter [K10200]
  BB341_04750: ABC transporter permease [K10201]
  BB341_04745: sugar ABC transporter permease [K10202]
  BB341_01720: sugar transporter [K17329]
  BB341_02060: sugar ABC transporter substrate-binding protein [K17329]
  BB341_08295: sugar transporter [K17329]
  BB341_18015: ABC transporter substrate-binding protein [K17329]
  BB341_02065: sugar ABC transporter permease [K17330]
  BB341_08290: sugar ABC transporter permease [K17330]
  BB341_18020: sugar transporter [K17330]
  BB341_02070: sugar ABC transporter permease [K17331]
  BB341_08285: sugar ABC transporter permease [K17331]
  BB341_18025: sugar ABC transporter permease [K17331]
  BB341_03045: ABC transporter substrate-binding protein [K02067]
  BB341_03050: virulence factor Mce family protein Precursor [K02067]
  BB341_03060: ABC transporter substrate-binding protein [K02067]
  BB341_03065: ABC transporter substrate-binding protein [K02067]
  BB341_03055: ABC transporter substrate-binding protein [K02067]
  BB341_03070: ABC transporter substrate-binding protein [K02067]
  BB341_03075: ABC transporter permease [K02066]
  BB341_03080: ABC transporter permease [K02066]
  BB341_03085: ABC transporter ATP-binding protein [K02065]
  BB341_09745: BMP family ABC transporter substrate-binding protein [K07335]
  BB341_09735: sugar ABC transporter permease [K23535]
  BB341_09730: ABC transporter permease [K23536]
  BB341_09740: heme ABC transporter ATP-binding protein [K23537]
  BB341_23550: ABC transporter substrate-binding protein [K10439]
  BB341_03380: sugar ABC transporter substrate-binding protein [K10439]
  BB341_03385: ABC transporter [K10440]
  BB341_03390: sugar ABC transporter ATP-binding protein [K10441; EC 7.5.2.7]
  BB341_04735: ABC transporter substrate-binding protein [K10543]
  BB341_04725: ABC transporter permease [K10544]
  BB341_04730: sugar ABC transporter ATP-binding protein [K10545; EC 7.5.2.10]
  BB341_12745: phosphate ABC transporter substrate-binding protein PstS [K02040]
  BB341_12750: phosphate ABC transporter permease subunit PstC [K02037]
  BB341_12755: phosphate ABC transporter [K02038]
  BB341_12760: phosphate ABC transporter ATP-binding protein [K02036; EC 7.3.2.1]
  BB341_05590: glutamate-binding protein [K10005]
  BB341_03825: ABC transporter substrate-binding protein [K10005]
  BB341_05595: glutamate ABC transporter permease [K10006]
  BB341_03820: amino acid ABC transporter permease [K10006]
  BB341_05600: amino acid ABC transporter permease [K10007]
  BB341_03815: amino acid ABC transporter permease [K10007]
  BB341_05585: glutamate ABC transporter ATP-binding protein [K10008; EC 7.4.2.1]
  BB341_03830: glutamate ABC transporter ATP-binding protein [K10008; EC 7.4.2.1]
  BB341_22105: branched chain amino acid ABC transporter substrate-binding protein [K01999]
  BB341_11560: hypothetical protein [K01999]
  BB341_22100: ABC transporter permease [K01997]
  BB341_22095: branched-chain amino acid ABC transporter permease [K01998]
  BB341_22090: ABC transporter ATP-binding protein [K01995]
  BB341_22085: ABC transporter ATP-binding protein [K01996]
  BB341_24020: metal ABC transporter substrate-binding protein [K02073]
  BB341_24015: ABC transporter permease [K02072]
  BB341_24010: methionine ABC transporter ATP-binding protein [K02071]
  BB341_08830: peptide ABC transporter substrate-binding protein [K15580]
  BB341_08825: ABC transporter permease [K15581]
  BB341_08820: peptide ABC transporter permease [K15582]
  BB341_08815: methionine ABC transporter ATP-binding protein [K15583]
  BB341_08810: peptide ABC transporter ATP-binding protein [K10823]
  BB341_27100: iron ABC transporter substrate-binding protein [K25286]
  BB341_25810: iron ABC transporter permease [K23186]
  BB341_27095: iron ABC transporter permease [K23186]
  BB341_25815: iron ABC transporter permease [K23187]
  BB341_27090: ferrichrome ABC transporter permease [K23187]
  BB341_23015: ABC transporter [K23188; EC 7.2.2.17, 7.2.2.-]
  fecE (BB341_25820): iron-dicitrate transporter ATP-binding subunit [K23188; EC 7.2.2.17, 7.2.2.-]
  BB341_01540: Fe3+-hydroxamate ABC transporter [K23227]
  BB341_01545: ABC transporter permease [K23228]
  BB341_01535: iron ABC transporter [K10829; EC 7.2.2.16]
  BB341_19785: metal ABC transporter substrate-binding protein [K09815]
  BB341_19775: ABC transporter [K09816]
  BB341_19780: ABC transporter [K09817; EC 7.2.2.20]
  BB341_16905: cobalt ABC transporter [K02007]
  BB341_16910: cobalt ECF transporter T component CbiQ [K02008]
  BB341_16915: cobalt ABC transporter ATP-binding protein [K02006]
  BB341_19295: biotin biosynthesis protein BioY [K03523]
  BB341_01935: cobalt ABC transporter permease [K16785]
  BB341_20420: hypothetical protein [K16785]
  BB341_02835: ABC transporter [K09692]
  BB341_02830: teichoic acid ABC transporter ATP-binding protein [K09693; EC 7.5.2.4]
  BB341_20755: ABC transporter [K18233]
  BB341_20760: ABC transporter [K18232]
  BB341_11260: ABC transporter ATP-binding protein [K09810; EC 7.6.2.-]
  BB341_20035: ABC transporter ATP-binding protein [K09810; EC 7.6.2.-]
  BB341_17935: cell division protein FtsX [K09811]
  BB341_17930: cell division ATP-binding protein FtsE [K09812]
  BB341_19930: multidrug ABC transporter ATP-binding protein [K18887]
  BB341_19925: multidrug ABC transporter ATP-binding protein [K18888]
  BB341_14275: ABC transporter [K16014]
  BB341_28125: ABC transporter ATP-binding protein [K18230]
